One subsystem of EMBL GEMs Phaeobacter porticola P97, a genome-scale metabolic model of Phaeobacter porticola P97: 4 reactions and 7 genes.
The model file names no subsystems; reactions are grouped by the subsystem or pathway that their identifiers have in BiGG, VMH, KEGG or MetaCyc, so a group may be only a fragment of its pathway.

1. Glutamine synthetase, EC 6.3.1.2
   ATP + L-Glutamate + Ammonium -> ADP + L-Glutamine + H+ + Phosphate  (cytosol)
   Genes: WP_072504253.1 or WP_072504852.1 or WP_072505546.1

2. Glutaminase, EC 6.3.5.5
   L-Glutamine + H2O -> L-Glutamate + Ammonium  (cytosol)
   Genes: WP_014879519.1

3. Glutamate dehydrogenase  NAD, EC 1.4.1.4
   L-Glutamate + H2O + NAD+ -> 2-Oxoglutarate + H+ + NADH + Ammonium  (cytosol)
   Genes: WP_072504001.1

4. Glutamate synthase (NADPH), EC 1.4.1.13
   2-Oxoglutarate + L-Glutamine + H+ + NADPH -> 2 L-Glutamate + NADP+  (cytosol)
   Genes: WP_072505988.1 and WP_072505989.1

Genes: WP_072504253.1, WP_072504852.1, WP_072505546.1, WP_072504001.1, WP_014879519.1, WP_072505988.1, WP_072505989.1

Subsystem: Glutamate metabolism